Organism: Rhizobium etli CFN 42. Proteins placed by automatic annotation (unreviewed entries).

Sub-pathway: chorismate from D-erythrose 4-phosphate and phosphoenolpyruvate
Step 1 of 7: 3-deoxy-7-phosphoheptulonate synthase (EC 2.5.1.54). Genes: aroG (RHE_CH02369, Q2K7N7)
  D-erythrose 4-phosphate + phosphoenolpyruvate + H2O = 7-phospho-2-dehydro-3-deoxy-D-arabino-heptonate + phosphate [RHEA:14717]
Step 3 of 7: 3-dehydroquinate dehydratase (EC 4.2.1.10). Genes: aroQ (RHE_CH02289, Q2K7W7), aroQ (RHE_CH01871, Q2K924)
  3-dehydroquinate = 3-dehydroshikimate + H2O [RHEA:21096]
Step 5 of 7: shikimate kinase (EC 2.7.1.71). Genes: aroK (RHE_CH03826, Q2K3L2)
  shikimate + ATP = 3-phosphoshikimate + ADP + H(+) [RHEA:13121]

Pathway: chorismate biosynthesis (metabolic intermediate biosynthesis) in Rhizobium etli CFN 42.
